A KEGG organism pathway
Organism: Metallumcola ferriviriculae (Prokaryotes > Bacteria > Clostridia > Metallumcola)
The steps and any description are KEGG's general ones. This genome's genes are matched to them by orthology.
Only part of this genome's gene assignments is listed here.

[Reaction sequence 1 (genes listed for only part of it)]
(1) GTP => Formamidopyrimidine nucleoside triphosphate. GTP + H2O <=> Formamidopyrimidine nucleoside triphosphate (R00428, EC 3.5.4.16). Catalysed by GTP cyclohydrolase IA: folE (MFMK1_002278).
(2) Formamidopyrimidine nucleoside triphosphate => 2,5-Diaminopyrimidine nucleoside triphosphate. Formamidopyrimidine nucleoside triphosphate + H2O <=> 2,5-Diaminopyrimidine nucleoside triphosphate + Formate (R05046, EC 3.5.4.16). Catalysed by GTP cyclohydrolase IA: folE.
(3) 2,5-Diaminopyrimidine nucleoside triphosphate <=> 2,5-Diamino-6-(5'-triphosphoryl-3',4'-trihydroxy-2'-oxopentyl)-amino-4-oxopyrimidine (R05048, EC 3.5.4.16). Catalysed by GTP cyclohydrolase IA: folE.
(4) 2,5-Diamino-6-(5'-triphosphoryl-3',4'-trihydroxy-2'-oxopentyl)-amino-4-oxopyrimidine => 7,8-Dihydroneopterin 3'-triphosphate. 7,8-Dihydroneopterin 3'-triphosphate + H2O <=> 2,5-Diamino-6-(5'-triphosphoryl-3',4'-trihydroxy-2'-oxopentyl)-amino-4-oxopyrimidine (R04639, EC 3.5.4.16). Catalysed by GTP cyclohydrolase IA: folE.
(5) 7,8-Dihydroneopterin 3'-triphosphate => 6-Carboxy-5,6,7,8-tetrahydropterin. 7,8-Dihydroneopterin 3'-triphosphate + H2O <=> 6-Carboxy-5,6,7,8-tetrahydropterin + Acetaldehyde + Triphosphate (R09959, EC 4.1.2.50). Catalysed by 6-pyruvoyltetrahydropterin/6-carboxytetrahydropterin synthase: queD (MFMK1_002282).
(6) 6-Carboxy-5,6,7,8-tetrahydropterin => 7-Carboxy-7-carbaguanine. 6-Carboxy-5,6,7,8-tetrahydropterin <=> 7-Carboxy-7-carbaguanine + Ammonia (R10002, EC 4.3.99.3). Catalysed by 7-carboxy-7-deazaguanine synthase: MFMK1_002279.
(7) 7-Carboxy-7-carbaguanine => 7-Cyano-7-carbaguanine. 2 ATP + Ammonia + 7-Carboxy-7-carbaguanine <=> 2 AMP + 2 Diphosphate + 7-Cyano-7-carbaguanine (R09978, EC 6.3.4.20). Catalysed by 7-cyano-7-deazaguanine synthase: MFMK1_001344, queC (MFMK1_002281).
(8) 7-Cyano-7-carbaguanine => 7-Aminomethyl-7-carbaguanine. Reaction R07605.

[Further reactions]
7,8-Dihydroneopterin => 6-(Hydroxymethyl)-7,8-dihydropterin. 7,8-Dihydroneopterin <=> Glycolaldehyde + 6-(Hydroxymethyl)-7,8-dihydropterin (R03504, EC 4.1.2.25). Catalysed by 7,8-dihydroneopterin aldolase/epimerase/oxygenase: folB (MFMK1_000186).
6-(Hydroxymethyl)-7,8-dihydropterin => 6-Hydroxymethyl-7,8-dihydropterin diphosphate. ATP + 6-(Hydroxymethyl)-7,8-dihydropterin <=> AMP + 6-Hydroxymethyl-7,8-dihydropterin diphosphate (R03503, EC 2.7.6.3). Catalysed by 2-amino-4-hydroxy-6-hydroxymethyldihydropteridine diphosphokinase: folK (MFMK1_000185).
6-(Hydroxymethyl)-7,8-dihydropterin => Dihydropteroate. 6-(Hydroxymethyl)-7,8-dihydropterin + 4-Aminobenzoate <=> Dihydropteroate + H2O (R03066, EC 2.5.1.15). Catalysed by dihydropteroate synthase: folP (MFMK1_000187).
6-Hydroxymethyl-7,8-dihydropterin diphosphate => Dihydropteroate. 6-Hydroxymethyl-7,8-dihydropterin diphosphate + 4-Aminobenzoate <=> Diphosphate + Dihydropteroate (R03067, EC 2.5.1.15). Catalysed by dihydropteroate synthase: folP.
GTP => 2,5-Diamino-6-(5-phospho-D-ribosylamino)pyrimidin-4(3H)-one. GTP + 4 H2O <=> Formate + 2,5-Diamino-6-(5-phospho-D-ribosylamino)pyrimidin-4(3H)-one + 2 Orthophosphate (R00425, EC 3.5.4.25). Catalysed by 3,4-dihydroxy 2-butanone 4-phosphate synthase / GTP cyclohydrolase II: MFMK1_002792.
7,8-Dihydroneopterin 3'-triphosphate => 6-Pyruvoyltetrahydropterin. 7,8-Dihydroneopterin 3'-triphosphate <=> 6-Pyruvoyltetrahydropterin + Triphosphate (R04286, EC 4.2.3.12). Catalysed by 6-pyruvoyltetrahydropterin/6-carboxytetrahydropterin synthase: queD.
GTP => (8S)-3',8-Cyclo-7,8-dihydroguanosine 5'-triphosphate. GTP + S-Adenosyl-L-methionine + Reduced acceptor <=> (8S)-3',8-Cyclo-7,8-dihydroguanosine 5'-triphosphate + 5'-Deoxyadenosine + L-Methionine + Acceptor (R09394, EC 4.1.99.22). Catalysed by GTP 3',8-cyclase: moaA (MFMK1_003376).
(8S)-3',8-Cyclo-7,8-dihydroguanosine 5'-triphosphate => Precursor Z. (8S)-3',8-Cyclo-7,8-dihydroguanosine 5'-triphosphate + H2O <=> Precursor Z + Diphosphate (R11372, EC 4.6.1.17). Catalysed by cyclic pyranopterin monophosphate synthase: moaC (MFMK1_003375).
7,8-Dihydroneopterin => 7,8-Dihydroxanthopterin. 7,8-Dihydroneopterin + Oxygen <=> 7,8-Dihydroxanthopterin + Formate + Glycolaldehyde (R11037, EC 1.13.11.81). Catalysed by 7,8-dihydroneopterin aldolase/epimerase/oxygenase: folB.
7,8-Dihydroneopterin <=> 7,8-Dihydromonapterin (R11073, EC 5.1.99.8). Catalysed by 7,8-dihydroneopterin aldolase/epimerase/oxygenase: folB.
Chorismate => 4-Amino-4-deoxychorismate. Chorismate + L-Glutamine <=> 4-Amino-4-deoxychorismate + L-Glutamate (R01716, EC 2.6.1.85). Catalysed by para-aminobenzoate synthetase component I: pabB (MFMK1_003206).

This pathway is Folate biosynthesis - Metallumcola ferriviriculae.
KEGG pathway dbc00790
Class: Metabolism > Metabolism of cofactors and vitamins
